Chorismate biosynthesis in Flagellimonas sediminis

Class: Metabolic intermediate biosynthesis. Proteins placed by automatic annotation (unreviewed entries).

Sub-pathway: chorismate from D-erythrose 4-phosphate and phosphoenolpyruvate
Step 3 of 7: 3-dehydroquinate dehydratase (EC 4.2.1.10). Genes: aroQ (GTK07_16405, A0A6I5KWF2)
  3-dehydroquinate = 3-dehydroshikimate + H2O [RHEA:21096]
Step 5 of 7: shikimate kinase (EC 2.7.1.71). Genes: aroK (GTK07_17335, A0A6I5L5S2)
  shikimate + ATP = 3-phosphoshikimate + ADP + H(+) [RHEA:13121]
Step 6 of 7: 3-phosphoshikimate 1-carboxyvinyltransferase (EC 2.5.1.19). Genes: aroA (GTK07_08915, A0A6I5KZT1)
  3-phosphoshikimate + phosphoenolpyruvate = 5-O-(1-carboxyvinyl)-3-phosphoshikimate + phosphate [RHEA:21256]
Step 7 of 7: chorismate synthase (EC 4.2.3.5). Genes: aroC (GTK07_06500, A0A6I5KPZ9)
  5-O-(1-carboxyvinyl)-3-phosphoshikimate = chorismate + phosphate [RHEA:21020]
